Organism: Rheinheimera nanhaiensis E407-8. Proteins placed by automatic annotation (unreviewed entries).

Sub-pathway: L-valine from pyruvate
Step 1 of 4: acetolactate synthase (EC 2.2.1.6). Genes: ilvH (RNAN_2556, I1DZS2), ilvI (RNAN_2557, I1DZS3), ilvG (RNAN_2889, I1E0P8)
  2 pyruvate + H(+) = (2S)-2-acetolactate + CO2 [RHEA:25249]
Step 2 of 4: ketol-acid reductoisomerase (NADP(+)) (EC 1.1.1.86); ketol-acid reductoisomerase [NAD(P)(+)] (EC 1.1.1.383). Genes: ilvC (RNAN_1849, I1DXT3)
  (2R)-2,3-dihydroxy-3-methylbutanoate + NADP(+) = (2S)-2-acetolactate + NADPH + H(+) [RHEA:22068]
  (2R,3R)-2,3-dihydroxy-3-methylpentanoate + NADP(+) = (S)-2-ethyl-2-hydroxy-3-oxobutanoate + NADPH + H(+) [RHEA:13493]
Step 3 of 4: dihydroxy-acid dehydratase (EC 4.2.1.9). Genes: ilvD (RNAN_2891, I1E0Q0)
  (2R,3R)-2,3-dihydroxy-3-methylpentanoate = (S)-3-methyl-2-oxopentanoate + H2O [RHEA:27694]
  (2R)-2,3-dihydroxy-3-methylbutanoate = 3-methyl-2-oxobutanoate + H2O [RHEA:24809]
Step 4 of 4: branched-chain-amino-acid transaminase (EC 2.6.1.42). Genes: ilvE (RNAN_1277, I1DW77)
  L-leucine + 2-oxoglutarate = 4-methyl-2-oxopentanoate + L-glutamate [RHEA:18321]
  L-valine + 2-oxoglutarate = 3-methyl-2-oxobutanoate + L-glutamate [RHEA:24813]
  L-isoleucine + 2-oxoglutarate = (S)-3-methyl-2-oxopentanoate + L-glutamate [RHEA:24801]

Pathway: L-valine biosynthesis (amino-acid biosynthesis) in Rheinheimera nanhaiensis E407-8.
